# Multi-process regulation > phosphatidylinositol and inositol phosphate system > biosynthesis > phosphatidylinositol kinase activities > phosphatidylinositol 3-phosphate 5-kinase (FAB1)

Organism: Lactuca sativa
Source: MapMan bin assignment (PLAZA 5.0)

Genes assigned to this bin (8):
Lsat_1_v5_gn_4_75221, Lsat_1_v5_gn_4_14920, Lsat_1_v5_gn_4_135081, Lsat_1_v5_gn_1_13121, Lsat_1_v5_gn_8_43581, Lsat_1_v5_gn_3_69541, Lsat_1_v5_gn_5_137961, Lsat_1_v5_gn_1_39180

Identifier: 27.5.1.4.4
Parent bin: Multi-process regulation > phosphatidylinositol and inositol phosphate system > biosynthesis > phosphatidylinositol kinase activities
